7,8-dihydroneopterin triphosphate biosynthesis in Auxenochlorella protothecoides

Class: Cofactor biosynthesis. Proteins placed by automatic annotation (unreviewed entries).

Other members. Genes: F751_4497 (A0A087SNC3)
